A KEGG organism pathway
Organism: Allomeiothermus silvanus (Prokaryotes > Bacteria > Deinococcota > Allomeiothermus)
Genes are placed on KEGG's reference pathway by orthology. The organism may not use every step.

## Reaction sequence 1 (genes listed for only part of it)
1) D-Glucose 1-phosphate => UDP-glucose. Reaction R00289. No gene is listed for this step.
2) UDP-glucose => Amylose. Reaction R00292. No gene is listed for this step.
3) From the substrate of step 1: D-Glucose 1-phosphate => ADP-glucose. ATP + D-Glucose 1-phosphate <=> Diphosphate + ADP-glucose (R00948, EC 2.7.7.27). Catalysed by glucose-1-phosphate adenylyltransferase: Mesil_0806.
4) ADP-glucose => Amylose. ADP-glucose + Amylose <=> ADP + Amylose (R02421, EC 2.4.1.21). Catalysed by starch synthase: Mesil_0810.
5) Amylose <=> Starch (R02110, EC 2.4.1.18). Catalysed by 1,4-alpha-glucan branching enzyme: Mesil_1302; 1,4-alpha-glucan branching enzyme: Mesil_0433.

## Reaction sequence 2
1) Starch => D-Glucose 1-phosphate. Starch + Orthophosphate <=> Amylose + D-Glucose 1-phosphate (R02111, EC 2.4.1.1). Catalysed by glycogen phosphorylase: Mesil_2117; 4-alpha-glucanotransferase: Mesil_1468; pullulanase: Mesil_1413.
2) D-Glucose 1-phosphate <=> D-Glucose 6-phosphate (R08639, EC 5.4.2.2). Catalysed by phosphoglucomutase: Mesil_0294.

## Further reactions
* D-Glucose 1-phosphate => CDP-glucose. CTP + D-Glucose 1-phosphate <=> Diphosphate + CDP-glucose (R00956, EC 2.7.7.33). Catalysed by glucose-1-phosphate cytidylyltransferase: Mesil_2945.
* D-Glucose => D-Glucose 6-phosphate. ATP + D-Glucose <=> ADP + D-Glucose 6-phosphate (R00299, EC 2.7.1.2). Catalysed by glucokinase: Mesil_2974.
* D-Glucose 6-phosphate <=> D-Fructose 6-phosphate (R00771, EC 5.3.1.9). Catalysed by glucose-6-phosphate isomerase: Mesil_0617.
* Cellobiose => D-Glucose. Cellobiose + H2O <=> 2 D-Glucose (R00306, EC 3.2.1.21). Catalysed by beta-glucosidase: Mesil_0456, Mesil_0692.
* Cellodextrin => Cellobiose + D-Glucose. Cellodextrin + (n-2) H2O <=> (n-2) D-Glucose + Cellobiose (R02887, EC 3.2.1.21). Catalysed by beta-glucosidase: Mesil_0456, Mesil_0692.
* Starch => D-Glucose. Starch + H2O <=> D-Glucose + Starch (R01790, EC 3.2.1.3). Catalysed by glucoamylase: Mesil_3141.
* Starch <=> Dextrin + Maltose (R02112, EC 3.2.1.1, 3.2.1.133). Catalysed by cyclomaltodextrinase / maltogenic alpha-amylase / neopullulanase: Mesil_1318, Mesil_1414, Mesil_3419; maltose alpha-D-glucosyltransferase / alpha-amylase: Mesil_2014.
* Maltose => D-Glucose. Maltose + H2O <=> 2 D-Glucose (R00028, EC 3.2.1.20). Catalysed by alpha-glucosidase: Mesil_0777, Mesil_0835, Mesil_1167.
* Maltose <=> alpha,alpha-Trehalose (R01557, EC 5.4.99.16). Catalysed by maltose alpha-D-glucosyltransferase / alpha-amylase: Mesil_2014.
* Maltose => D-Glucose + Amylose. Amylose + n D-Glucose <=> n Maltose (R05196, EC 2.4.1.25). Catalysed by 4-alpha-glucanotransferase: Mesil_1468.
* Dextrin => D-Glucose. Dextrin + H2O <=> D-Glucose + Dextrin (R01791, EC 3.2.1.3). Catalysed by glucoamylase: Mesil_3141.
* Cyclomaltodextrin => Maltodextrin. Cyclomaltodextrin + H2O <=> Maltodextrin (R03122, EC 3.2.1.54). Catalysed by cyclomaltodextrinase / maltogenic alpha-amylase / neopullulanase: Mesil_1318, Mesil_1414, Mesil_3419.
* Maltodextrin => Maltose. Maltodextrin + H2O <=> Maltose (R11262, EC 3.2.1.1, 3.2.1.133). Catalysed by cyclomaltodextrinase / maltogenic alpha-amylase / neopullulanase: Mesil_1318, Mesil_1414, Mesil_3419; maltose alpha-D-glucosyltransferase / alpha-amylase: Mesil_2014.
* Sucrose => D-Glucose + D-Fructose. Sucrose + H2O <=> D-Fructose + D-Glucose (R00801, EC 3.2.1.20). Catalysed by alpha-glucosidase: Mesil_0777, Mesil_0835, Mesil_1167.
* D-Fructose => D-Fructose 6-phosphate. ATP + D-Fructose <=> ADP + D-Fructose 6-phosphate (R00760, EC 2.7.1.4). Catalysed by fructokinase: Mesil_1102.
* Sucrose => D-Fructose + Amylose. Sucrose + Amylose <=> D-Fructose + Amylose (R01823, EC 2.4.1.4). Catalysed by amylosucrase: Mesil_0972.
* beta-D-Glucoside => D-Glucose. beta-D-Glucoside + H2O <=> D-Glucose + ROH (R03527, EC 3.2.1.21). Catalysed by beta-glucosidase: Mesil_0456, Mesil_0692.

## Compounds on the reference map, across all species
UDP-glucose; D-Glucose; D-Fructose 6-phosphate; Sucrose; D-Glucose 6-phosphate; D-Fructose; D-Glucose 1-phosphate; Cellobiose; Maltose; Isomaltose; Starch; Dextran; GDP-glucose; ADP-glucose; CDP-glucose; beta-D-Glucose 1-phosphate; alpha,alpha'-Trehalose 6-phosphate; Amylose; Dextrin; Cellulose; beta-D-Glucoside; 1,3-beta-D-Glucan; Cyclomaltodextrin; alpha,alpha-Trehalose; alpha-D-Glucose 1,6-bisphosphate; Levanbiose; Cellodextrin; Maltodextrin; Sucrose 6'-phosphate; Maltose 6'-phosphate; (2,1-beta-D-Fructosyl)n; 6-Phospho-beta-D-glucosyl-(1,4)-D-glucose; 3-Ketosucrose; Levan; 1-alpha-D-[(1->4)-alpha-D-Glucosyl](n-1)-alpha-D-glucopyranoside; Sucrose 6-phosphate; alpha-Maltose 1-phosphate

This pathway is Starch and sucrose metabolism - Allomeiothermus silvanus.
KEGG pathway msv00500
Class: Metabolism > Carbohydrate metabolism

## Modules complete in this genome
* Glycogen degradation, glycogen => glucose-6P (M00855)
* Glycogen biosynthesis, glucose-1P => glycogen/starch (M00854)

## Related pathways
* Glycolysis / Gluconeogenesis; Mycolic acid biosynthesis; Amino sugar and nucleotide sugar metabolism
